PlantSEED subsystem: Callose biosynthesis

Organism: Brachypodium distachyon. PlantSEED functional roles with their genes and reactions; genes were assigned by protein similarity to curated Arabidopsis enzymes.

Callose synthase (EC 2.4.1.34)
  genes: Bradi1g51757.1, Bradi3g09320.1, Bradi1g76617.2, Bradi1g29622.1, Bradi3g60790.2, Bradi2g50140.1, Bradi1g77247.1, Bradi2g46250.1, Bradi2g40441.1, Bradi2g40460.1
  UDP => UDP-GLUCOSE

Class: Cell wall

MetaCyc pathways covered: 1,3-β-D-glucan biosynthesis